Target: Fxn
Organism: Mus musculus (translated from human by orthology)
Evidence: text mining, prediction, high-throughput screens or automatic expansion of pathway diagrams; not curated as such by hand
Identifier: O35943
Protein name: Frataxin, mitochondrial

Text-mined or predicted regulation:
- Ctcf (Transcriptional repressor CTCF) induces transcription of Fxn [ENCODE-proximal, ExTRI, HOCOMOCO, JASPAR, PAZAR, DoRothEA confidence C; PMID 19956589]
- Dnmt1 (DNA (cytosine-5)-methyltransferase 1) induces transcription of Fxn [ExTRI; PMID 22587705]
- Tp53 (Cellular tumor antigen p53) induces transcription of Fxn [ExTRI; PMID 22862424]
- Transcription factors without a cited paper, each regulates transcription of Fxn: Adnp [ReMap, DoRothEA confidence D]; Cebpa, E2f4, Ets1, Foxa1, Gata2, Hnf4a, Runx1, Stat1, Tal1, Tfap2c [PAZAR, DoRothEA confidence D]